Malonyl-CoA biosynthesis in Novosphingobium umbonatum

Class: Lipid metabolism. Proteins placed by automatic annotation (unreviewed entries).

Sub-pathway: malonyl-CoA from acetyl-CoA
Step 1 of 1: biotin carboxylase (EC 6.3.4.14). Genes: accC (EOE18_17045, A0A437MXC9)
  N(6)-biotinyl-L-lysyl-[protein] + hydrogencarbonate + ATP = N(6)-carboxybiotinyl-L-lysyl-[protein] + ADP + phosphate + H(+) [RHEA:13501]
Step 1 of 1: acetyl-CoA carboxytransferase (EC 2.1.3.15). Genes: accA (EOE18_15655, A0A3S2USD6), accD (EOE18_14155, A0A3S2Y540)
  N(6)-carboxybiotinyl-L-lysyl-[protein] + acetyl-CoA = N(6)-biotinyl-L-lysyl-[protein] + malonyl-CoA [RHEA:54728]
